Aromatic Compound degradation in Actinoplanes friuliensis DSM 7358
Subsystem of EMBL GEMs Actinoplanes friuliensis DSM 7358, a genome-scale metabolic model of Actinoplanes friuliensis DSM 7358. It holds 7 reactions and 7 genes.
The model file names no subsystems; reactions are grouped by the subsystem or pathway that their identifiers have in BiGG, VMH, KEGG or MetaCyc, so a group may be only a fragment of its pathway.

- CoA + 4 H+ + O-Succinylbenzoyl-CoA <-> Succinyl-CoA + Benzoyl-CoA in the cytosol. Benzoylsuccinyl-CoA thiolase, no gene assigned.
- 4 H+ + Succinyl-CoA + Benzoate <-> Succinate + Benzoyl-CoA in the cytosol. Succinyl:benzoate CoA transferase, encoded by WP_052359877.1.
- 4-Hydroxybenzoate + Succinyl-CoA <-> Succinate + 4 hydroxybenoyl CoA in the cytosol. Succinyl:4-hydroxybenzoate CoA transferase, encoded by WP_052359877.1.
- 6 H+ + 4 hydroxybenoyl CoA + Ferredoxin (reduced form 4:2) -> H2O + Benzoyl-CoA + Ferredoxin (oxidized form 4:2) in the cytosol. 4-hydroxybenzoylCoA reducatse, encoded by WP_023362452.1 and WP_023363324.1 and WP_023561552.1.
- NAD+ + Benzyl alcohol <-> H+ + NADH + Benzaldehyde in the cytosol. Benzyl alcohol dehydrogenase (EC 1.1.1.90), encoded by WP_023361197.1.
- H2O + NAD+ + Benzaldehyde -> 2 H+ + NADH + Benzoate in the cytosol. Benzaldehyde dehydrogenase (EC 1.2.1.29), encoded by WP_023358958.1.
- H2O + NAD+ + 4-Hydroxybenzaldehyde -> 4-Hydroxybenzoate + 2 H+ + NADH in the cytosol. VNDH 2 (EC 1.2.1.64), encoded by WP_023358958.1 or WP_052359417.1.